MapMan bin: Protein homeostasis > ubiquitin-proteasome system > membrane-associated protein degradation > CDC48-NPL4-UFD1 chaperone complex > platform ATPase component CDC48
Species: Tripterygium wilfordii
Database: MapMan bin assignment (PLAZA 5.0)
Identifier: 19.2.4.1.1
Parent bin: Protein homeostasis > ubiquitin-proteasome system > membrane-associated protein degradation > CDC48-NPL4-UFD1 chaperone complex

Genes assigned to this bin (9):
TWI09G1387, TWI31G0249, TWI31G0934, TWI53G1848, TWI59G0912, TWI74G0493, TWI75G0007, TWI75G1154, TWI77G0991
